(S)-3-hydroxy-3-methylglutaryl-CoA degradation in Exophiala oligosperma

Class: Metabolic intermediate metabolism. Proteins placed by automatic annotation (unreviewed entries).

Sub-pathway: acetoacetate from (S)-3-hydroxy-3-methylglutaryl-CoA
Step 1 of 1: hydroxymethylglutaryl-CoA lyase (EC 4.1.3.4). Genes: PV06_03920 (A0A0D2B0E8), PV06_03821 (A0A0D2DRA2)
  (3S)-3-hydroxy-3-methylglutaryl-CoA = acetoacetate + acetyl-CoA [RHEA:24404]
